Organism: Arabidopsis thaliana
Source: MapMan bin assignment (Mercator4 X4, Ensembl Plants 39)

Genes assigned to this bin (3):
- AT4G03250 (Homeodomain-like superfamily protein)
- HB-1
- RLT2 (Homeodomain-like transcriptional regulator)

MapMan bin: RNA biosynthesis > transcriptional activation > HB (Homeobox) superfamily > HOX-like transcription factor
Identifier: 15.7.3.7
Parent bin: RNA biosynthesis > transcriptional activation > HB (Homeobox) superfamily
